Glycerol degradation I

Organism: Glycine soja
Source: Plant Reactome R-GSO-1119321; GO: glycerol catabolic process (GO:0019563)

Inferred computationally, by protein orthology, from the curated rice pathway; names of forms and residue numbers follow that pathway's proteins.

Part of: Carbohydrate metabolism

Steps in order:

Step 1: Glycerol kinase
Equation: ATP + Glycerol -> ADP + G3P
Location: cytosol
Enzyme or catalyst: glycerol kinase, glycerol kinase activity (EC 2.7.1.30)
Where:
  G3P = sn-glycerol 3-phosphate(2-)
  glycerol kinase = any of LOC114418088, Homologues of FGGY family of carbohydrate kinases (LOC_OS02G08130)
  Homologues of FGGY family of carbohydrate kinases (LOC_OS02G08130) = any of LOC114382259, LOC114393298
Next: step 2

Step 2: Glycerol-3-phosphate dehydrogenase
Equation: G3P + ubiquinone -> DHAP + ubiquinol
Location: cytosol
Enzyme or catalyst: Homologues of glycerol-3-phosphate dehydrogenase (LOC_Os04g14790), glycerol-3-phosphate dehydrogenase (quinone) activity (EC 1.1.5.3)
Where:
  ubiquinone = ubiquinones
  DHAP = glycerone phosphate(2-)
  Homologues of glycerol-3-phosphate dehydrogenase (LOC_Os04g14790) = any of LOC114391616, LOC114370568, LOC114401439

Participating genes (6): LOC114370568, LOC114382259, LOC114391616, LOC114393298, LOC114401439, LOC114418088